# Cellular respiration > glycolysis > cytosolic glycolysis > glyceraldehyde 3-phosphate dehydrogenase activities > NAD-dependent glyceraldehyde 3-phosphate dehydrogenase

Organism: Oryza sativa ssp. indica
Source: MapMan bin assignment (PLAZA 5.0)

Genes assigned to this bin (2):
- OsR498G0204250900.01
- OsR498G0408792900.01

Identifier: 2.1.1.4.1
Parent bin: Cellular respiration > glycolysis > cytosolic glycolysis > glyceraldehyde 3-phosphate dehydrogenase activities
